Organism: Collinsella tanakaei YIT 12063. Proteins placed by automatic annotation (unreviewed entries).

Sub-pathway: L-leucine from 3-methyl-2-oxobutanoate
Step 1 of 4: 2-isopropylmalate synthase (EC 2.3.3.13). Genes: leuA (HMPREF9452_01950, G1WKU7)
  3-methyl-2-oxobutanoate + acetyl-CoA + H2O = (2S)-2-isopropylmalate + CoA + H(+) [RHEA:21524]
Step 2 of 4: 3-isopropylmalate dehydratase (EC 4.2.1.33). Genes: leuD (HMPREF9452_01948, G1WKU5), leuC (HMPREF9452_01949, G1WKU6)
  (2R,3S)-3-isopropylmalate = (2S)-2-isopropylmalate [RHEA:32287]
Step 3 of 4: 3-isopropylmalate dehydrogenase (EC 1.1.1.85). Genes: leuB (HMPREF9452_01947, G1WKU4)
  (2R,3S)-3-isopropylmalate + NAD(+) = 4-methyl-2-oxopentanoate + CO2 + NADH [RHEA:32271]
Step 4 of 4: branched-chain-amino-acid transaminase (EC 2.6.1.42). Genes: HMPREF9452_01084 (G1WIC1)
  L-isoleucine + 2-oxoglutarate = (S)-3-methyl-2-oxopentanoate + L-glutamate [RHEA:24801]
  L-valine + 2-oxoglutarate = 3-methyl-2-oxobutanoate + L-glutamate [RHEA:24813]
  L-leucine + 2-oxoglutarate = 4-methyl-2-oxopentanoate + L-glutamate [RHEA:18321]

Pathway: L-leucine biosynthesis (amino-acid biosynthesis) in Collinsella tanakaei YIT 12063.
